MapMan bin: Solute transport > carrier-mediated transport > MPC pyruvate carrier complex
Species: Brassica napus
Database: MapMan bin assignment (PLAZA 5.0)
Identifier: 24.2.22
Parent bin: Solute transport > carrier-mediated transport
Child terms with annotated genes: Solute transport > carrier-mediated transport > MPC pyruvate carrier complex > component MPC1 (4); Solute transport > carrier-mediated transport > MPC pyruvate carrier complex > component MPC2 (8)

Solute transport > carrier-mediated transport > MPC pyruvate carrier complex > component MPC1 (4):
- A02p06030
- A03p09810
- C03p11390
- BNapus_Darmor_BZH_scaffold_38p01810

Solute transport > carrier-mediated transport > MPC pyruvate carrier complex > component MPC2 (8):
A01p13660, A01p13670, A03p53450, A09p26630, C01p16550, C07p51780, C09p33760, C09p33780
